Cytoskeleton organisation > microtubular network > microtubule Tubulin heterodimer formation > Augmin gamma-Tubulin Ring Complex recruiting complex > accessory component GIP1
Chlamydomonas reinhardtii, MapMan bin assignment (PLAZA 5.0)

Identifier: 20.1.2.2.10
Parent bin: Cytoskeleton organisation > microtubular network > microtubule Tubulin heterodimer formation > Augmin gamma-Tubulin Ring Complex recruiting complex

Genes assigned to this bin (1):
- CHLRE_14g610000v5 (uncharacterized protein)
